Acarbose and validamycin biosynthesis - Vibrio syngnathi
KEGG pathway vsy00525
Organism: Vibrio syngnathi (Prokaryotes > Bacteria > other Gammaproteobacteria > Vibrio)
Projected from a reference pathway through KEGG orthologs, so not all of it need apply to this organism.
Class: Metabolism > Biosynthesis of other secondary metabolites

Reactions:
  D-Glucose 1-phosphate => dTDP-glucose. dTTP + D-Glucose 1-phosphate <=> Diphosphate + dTDP-glucose (R02328, EC 2.7.7.24). Catalysed by glucose-1-phosphate thymidylyltransferase: rmlA2 (K08M4_27790).
  dTDP-glucose => dTDP-4-oxo-6-deoxy-D-glucose. dTDP-glucose <=> dTDP-4-oxo-6-deoxy-D-glucose + H2O (R06513, EC 4.2.1.46). Catalysed by dTDP-glucose 4,6-dehydratase: rffG (K08M4_27800).
